Organism: Rosistilla oblonga. Proteins placed by automatic annotation (unreviewed entries).

Sub-pathway: protoheme from protoporphyrin-IX
Step 1 of 1: protoporphyrin ferrochelatase (EC 4.98.1.1); coproporphyrin ferrochelatase (EC 4.99.1.9). Genes: hemH (Mal33_12890, A0A518IQD7)
  heme b + 2 H(+) = protoporphyrin IX + Fe(2+) [RHEA:22584]
  Fe-coproporphyrin III + 2 H(+) = coproporphyrin III + Fe(2+) [RHEA:49572]

Not placed at a step:
Member: coproporphyrinogen III oxidase (coproporphyrin-forming) (EC 1.3.3.15). Genes: hemY_1 (Mal33_11000, A0A518IPW0)
  coproporphyrinogen III + 3 O2 = coproporphyrin III + 3 H2O2 [RHEA:43436]

Pathway: protoheme biosynthesis (porphyrin-containing compound metabolism) in Rosistilla oblonga.
